# Protein biosynthesis > ribosome biogenesis > large ribosomal subunit (LSU) > LSU processome > pre-60S ribosomal subunit nuclear assembly

Organism: Gossypium hirsutum
Source: MapMan bin assignment (PLAZA 5.0)

Protein biosynthesis > ribosome biogenesis > large ribosomal subunit (LSU) > LSU processome > pre-60S ribosomal subunit nuclear assembly > assembly factor (SSF1) (2):
- Gohir.A08G117800
- Gohir.D08G138800

Protein biosynthesis > ribosome biogenesis > large ribosomal subunit (LSU) > LSU processome > pre-60S ribosomal subunit nuclear assembly > PES-BOP1-WDR12 (PeBoW) complex (6):
Gohir.A12G002500, Gohir.A07G222900, Gohir.D07G229600, Gohir.D12G002200, Gohir.A09G009900, Gohir.D09G009000

Protein biosynthesis > ribosome biogenesis > large ribosomal subunit (LSU) > LSU processome > pre-60S ribosomal subunit nuclear assembly > ARPF2-ARRS1 assembly complex (9):
- Gohir.A01G209300
- Gohir.A01G215950
- Gohir.A05G017100
- Gohir.A07G035500
- Gohir.A08G014600
- Gohir.D01G198400
- Gohir.D05G018000
- Gohir.D07G039500
- Gohir.D08G025232

Protein biosynthesis > ribosome biogenesis > large ribosomal subunit (LSU) > LSU processome > pre-60S ribosomal subunit nuclear assembly > assembly factor (NLE) (2):
Gohir.D08G163700 Gohir.A08G142700

Protein biosynthesis > ribosome biogenesis > large ribosomal subunit (LSU) > LSU processome > pre-60S ribosomal subunit nuclear assembly > assembly factor (RID3) (6):
- Gohir.A03G053700
- Gohir.A06G019300
- Gohir.A13G151000
- Gohir.D03G113300
- Gohir.D06G017700
- Gohir.D13G155100

Protein biosynthesis > ribosome biogenesis > large ribosomal subunit (LSU) > LSU processome > pre-60S ribosomal subunit nuclear assembly > regulatory GTPase (NOG1) (4):
Gohir.A12G115100, Gohir.D12G118600, Gohir.A02G105700, Gohir.D03G078100

Protein biosynthesis > ribosome biogenesis > large ribosomal subunit (LSU) > LSU processome > pre-60S ribosomal subunit nuclear assembly > regulatory GTPase (NUG2) (2):
- Gohir.A04G028700
- Gohir.D05G358600

Protein biosynthesis > ribosome biogenesis > large ribosomal subunit (LSU) > LSU processome > pre-60S ribosomal subunit nuclear assembly > assembly factor (NOP4) (4):
Gohir.A03G197200 Gohir.A13G019000 Gohir.D02G218566 Gohir.D13G029900

Protein biosynthesis > ribosome biogenesis > large ribosomal subunit (LSU) > LSU processome > pre-60S ribosomal subunit nuclear assembly > assembly factor (NSA1) (3):
- Gohir.D09G246800
- Gohir.A12G276900
- Gohir.A09G246200

Protein biosynthesis > ribosome biogenesis > large ribosomal subunit (LSU) > LSU processome > pre-60S ribosomal subunit nuclear assembly > assembly factor (RPF1) (2):
Gohir.A07G133200, Gohir.D07G137700

Protein biosynthesis > ribosome biogenesis > large ribosomal subunit (LSU) > LSU processome > pre-60S ribosomal subunit nuclear assembly > assembly factor (EBP2) (2):
Gohir.D07G043600, Gohir.A07G039500

Protein biosynthesis > ribosome biogenesis > large ribosomal subunit (LSU) > LSU processome > pre-60S ribosomal subunit nuclear assembly > assembly factor (NOP16) (2):
Gohir.A08G101400, Gohir.D08G084900

Protein biosynthesis > ribosome biogenesis > large ribosomal subunit (LSU) > LSU processome > pre-60S ribosomal subunit nuclear assembly > assembly factor (NOP15) (2):
Gohir.D13G012100, Gohir.A13G011400

Protein biosynthesis > ribosome biogenesis > large ribosomal subunit (LSU) > LSU processome > pre-60S ribosomal subunit nuclear assembly > assembly factor (SMO4) (2):
- Gohir.A10G240800
- Gohir.D10G253000

Protein biosynthesis > ribosome biogenesis > large ribosomal subunit (LSU) > LSU processome > pre-60S ribosomal subunit nuclear assembly > regulatory GTPase (NUG1/NSN1) (4):
- Gohir.D11G143000
- Gohir.A07G156300
- Gohir.A11G136700
- Gohir.D07G162600

Identifier: 17.1.2.2.1
Parent bin: Protein biosynthesis > ribosome biogenesis > large ribosomal subunit (LSU) > LSU processome
Child terms with annotated genes: Protein biosynthesis > ribosome biogenesis > large ribosomal subunit (LSU) > LSU processome > pre-60S ribosomal subunit nuclear assembly > assembly factor (SSF1) (2); Protein biosynthesis > ribosome biogenesis > large ribosomal subunit (LSU) > LSU processome > pre-60S ribosomal subunit nuclear assembly > PES-BOP1-WDR12 (PeBoW) complex (6); Protein biosynthesis > ribosome biogenesis > large ribosomal subunit (LSU) > LSU processome > pre-60S ribosomal subunit nuclear assembly > ARPF2-ARRS1 assembly complex (9); Protein biosynthesis > ribosome biogenesis > large ribosomal subunit (LSU) > LSU processome > pre-60S ribosomal subunit nuclear assembly > assembly factor (NLE) (2); Protein biosynthesis > ribosome biogenesis > large ribosomal subunit (LSU) > LSU processome > pre-60S ribosomal subunit nuclear assembly > assembly factor (RID3) (6); Protein biosynthesis > ribosome biogenesis > large ribosomal subunit (LSU) > LSU processome > pre-60S ribosomal subunit nuclear assembly > regulatory GTPase (NOG1) (4); Protein biosynthesis > ribosome biogenesis > large ribosomal subunit (LSU) > LSU processome > pre-60S ribosomal subunit nuclear assembly > regulatory GTPase (NUG2) (2); Protein biosynthesis > ribosome biogenesis > large ribosomal subunit (LSU) > LSU processome > pre-60S ribosomal subunit nuclear assembly > assembly factor (NOP4) (4); Protein biosynthesis > ribosome biogenesis > large ribosomal subunit (LSU) > LSU processome > pre-60S ribosomal subunit nuclear assembly > assembly factor (NSA1) (3); Protein biosynthesis > ribosome biogenesis > large ribosomal subunit (LSU) > LSU processome > pre-60S ribosomal subunit nuclear assembly > assembly factor (RPF1) (2); Protein biosynthesis > ribosome biogenesis > large ribosomal subunit (LSU) > LSU processome > pre-60S ribosomal subunit nuclear assembly > assembly factor (EBP2) (2); Protein biosynthesis > ribosome biogenesis > large ribosomal subunit (LSU) > LSU processome > pre-60S ribosomal subunit nuclear assembly > assembly factor (NOP16) (2); Protein biosynthesis > ribosome biogenesis > large ribosomal subunit (LSU) > LSU processome > pre-60S ribosomal subunit nuclear assembly > assembly factor (NOP15) (2); Protein biosynthesis > ribosome biogenesis > large ribosomal subunit (LSU) > LSU processome > pre-60S ribosomal subunit nuclear assembly > assembly factor (SMO4) (2); Protein biosynthesis > ribosome biogenesis > large ribosomal subunit (LSU) > LSU processome > pre-60S ribosomal subunit nuclear assembly > regulatory GTPase (NUG1/NSN1) (4)
